Pathway: RNA degradation - Candidatus Mycoplasma haematolamae
KEGG pathway mhl03018
Organism: Candidatus Mycoplasma haematolamae (Prokaryotes > Bacteria > Mycoplasmatota > Mycoplasma)
Derived from the reference map by orthology, which does not show that the pathway is active here.
Only part of this genome's gene assignments is listed here.
Class: Genetic Information Processing > Folding, sorting and degradation

## Genes
MHLP_03435: 6-phosphofructokinase [K00850; EC 2.7.1.11]
eno (MHLP_03440): enolase 1/2/3 [K01689; EC 4.2.1.11]
MHLP_00275: hypothetical protein [K18682; EC 3.1.-.-]
